Thiamine diphosphate biosynthesis in Thauera aminoaromatica

Class: Cofactor biosynthesis. Proteins placed by automatic annotation (unreviewed entries).

Sub-pathway: thiamine phosphate from 4-amino-2-methyl-5-diphosphomethylpyrimidine and 4-methyl-5-(2-phosphoethyl)-thiazole
Step 1 of 1: thiamine phosphate synthase (EC 2.5.1.3). Genes: thiE (Tmz1t_3685, C4KC87)
  4-methyl-5-(2-phosphooxyethyl)-thiazole + 4-amino-2-methyl-5-(diphosphooxymethyl)pyrimidine + H(+) = thiamine phosphate + diphosphate [RHEA:22328]
  2-(2-carboxy-4-methylthiazol-5-yl)ethyl phosphate + 4-amino-2-methyl-5-(diphosphooxymethyl)pyrimidine + 2 H(+) = thiamine phosphate + CO2 + diphosphate [RHEA:47848]
  2-[(2R,5Z)-2-carboxy-4-methylthiazol-5(2H)-ylidene]ethyl phosphate + 4-amino-2-methyl-5-(diphosphooxymethyl)pyrimidine + 2 H(+) = thiamine phosphate + CO2 + diphosphate [RHEA:47844]

Sub-pathway: thiamine diphosphate from thiamine phosphate
Step 1 of 1: thiamine-phosphate kinase (EC 2.7.4.16). Genes: thiL (Tmz1t_0714, C4ZIX3)
  thiamine phosphate + ATP = thiamine diphosphate + ADP [RHEA:15913]

Not placed at a step:
Member: phosphomethylpyrimidine synthase (EC 4.1.99.17). Genes: thiC (Tmz1t_3464, C4KCW0)
  5-amino-1-(5-phospho-beta-D-ribosyl)imidazole + S-adenosyl-L-methionine = 4-amino-2-methyl-5-(phosphooxymethyl)pyrimidine + CO + 5'-deoxyadenosine + formate + L-methionine + 3 H(+) [RHEA:24840]
Member: thiazole synthase (EC 2.8.1.10). Genes: thiG (Tmz1t_4064, C4K9D0)
  [ThiS sulfur-carrier protein]-C-terminal-Gly-aminoethanethioate + 2-iminoacetate + 1-deoxy-D-xylulose 5-phosphate = [ThiS sulfur-carrier protein]-C-terminal Gly-Gly + 2-[(2R,5Z)-2-carboxy-4-methylthiazol-5(2H)-ylidene]ethyl phosphate + 2 H2O + H(+) [RHEA:26297]
Other members. Genes: Tmz1t_3686 (C4KC88), Tmz1t_3463 (C4KCV9)
